MapMan bin: Cell cycle organisation > mitosis and meiosis > meiotic recombination > meiotic double strand break processing > ssDNA endonuclease (COM1/SAE2)
Species: Sequoiadendron giganteum
Database: MapMan bin assignment (PLAZA 5.0)
Identifier: 13.3.5.3.3
Parent bin: Cell cycle organisation > mitosis and meiosis > meiotic recombination > meiotic double strand break processing

Genes assigned to this bin (1):
- SEGI_32119
